One subsystem of AGORA2 Kytococcus sedentarius 262 KSED, a genome-scale metabolic model of Kytococcus sedentarius 262 KSED, version 2.01: 10 reactions and 9 genes.
Reactions are grouped by the subsystem they have in other AGORA2 strains.

1. 3-deoxy-D-arabino-heptulosonate 7-phosphate synthetase, EC 4.1.2.15
   D-Erythrose 4-phosphate + Water + Phosphoenolpyruvate -> 2-Dehydro-3-deoxy-D-arabino-heptonate 7-phosphate + hydrogenphosphate  (cytoplasm)
   Genes: unknown gene and Kytococcus_sedentarius_262_KSED__.RAST.CDS.449 and unknown gene

2. 3-dehydroquinate synthase, EC 4.2.3.4
   2-Dehydro-3-deoxy-D-arabino-heptonate 7-phosphate -> 3-Dehydroquinate + hydrogenphosphate  (cytoplasm)
   Genes: Kytococcus_sedentarius_262_KSED__.RAST.CDS.606

3. 3-dehydroquinate dehydratase, irreversible, EC 4.2.1.10
   3-Dehydroquinate -> 3-Dehydroshikimate + Water  (cytoplasm)
   Genes: Kytococcus_sedentarius_262_KSED__.RAST.CDS.2086

4. shikimate dehydrogenase, EC 1.1.1.25
   3-Dehydroshikimate + proton + Nicotinamide adenine dinucleotide phosphate - reduced <-> Nicotinamide adenine dinucleotide phosphate + Shikimate  (cytoplasm)
   Genes: Kytococcus_sedentarius_262_KSED__.RAST.CDS.517

5. shikimate kinase, EC 2.7.1.71
   ATP + Shikimate -> ADP + proton + Shikimate 5-phosphate  (cytoplasm)
   Genes: Kytococcus_sedentarius_262_KSED__.RAST.CDS.607

6. 3-phosphoshikimate 1-carboxyvinyltransferase, EC 2.5.1.19
   Phosphoenolpyruvate + Shikimate 5-phosphate <-> 5-O-(1-Carboxyvinyl)-3-phosphoshikimate + hydrogenphosphate  (cytoplasm)
   Genes: Kytococcus_sedentarius_262_KSED__.RAST.CDS.946

7. chorismate synthase, EC 4.2.3.5
   5-O-(1-Carboxyvinyl)-3-phosphoshikimate -> chorismate + hydrogenphosphate  (cytoplasm)
   Genes: Kytococcus_sedentarius_262_KSED__.RAST.CDS.608

8. L-arogenate:2-oxoglutarate aminotransferase, EC 2.6.1.57
   L-Arogenate + Oxaloacetate <-> L-aspartate + Prephenate  (cytoplasm)
   Genes: Kytococcus_sedentarius_262_KSED__.RAST.CDS.202

9. prephenate dehydratase, EC 4.2.1.51
   proton + Prephenate -> Carbon dioxide + Water + keto-phenylpyruvate  (cytoplasm)
   Genes: Kytococcus_sedentarius_262_KSED__.RAST.CDS.174

10. Phenylalanine Transaminase, EC 2.6.1.1, 2.6.1.42, 2.6.1.5, 2.6.1.57, 2.6.1.58, 2.6.1.9
   2-Oxoglutarate + L-phenylalanine <-> L-glutamate + keto-phenylpyruvate  (cytoplasm)
   Genes: unknown gene and Kytococcus_sedentarius_262_KSED__.RAST.CDS.202

Genes: Kytococcus_sedentarius_262_KSED__.RAST.CDS.608, Kytococcus_sedentarius_262_KSED__.RAST.CDS.449, Kytococcus_sedentarius_262_KSED__.RAST.CDS.606, Kytococcus_sedentarius_262_KSED__.RAST.CDS.2086, Kytococcus_sedentarius_262_KSED__.RAST.CDS.202, Kytococcus_sedentarius_262_KSED__.RAST.CDS.174, Kytococcus_sedentarius_262_KSED__.RAST.CDS.946, Kytococcus_sedentarius_262_KSED__.RAST.CDS.517, Kytococcus_sedentarius_262_KSED__.RAST.CDS.607

Subsystem: Phenylalanine metabolism